Arginine and proline metabolism - Sulfurospirillum halorespirans
KEGG pathway shal00330
Organism: Sulfurospirillum halorespirans (Prokaryotes > Bacteria > Campylobacterota > Sulfurospirillum)
Derived from the reference map by orthology, which does not show that the pathway is active here.
Class: Metabolism > Amino acid metabolism

## Proline biosynthesis, glutamate => proline (module M00015, complete in this genome)
1) L-Glutamate => L-Glutamyl 5-phosphate. ATP + L-Glutamate <=> ADP + L-Glutamyl 5-phosphate (R00239, EC 2.7.2.11). Catalysed by glutamate 5-kinase: SHALO_0672.
2) L-Glutamyl 5-phosphate => L-Glutamate 5-semialdehyde. L-Glutamate 5-semialdehyde + Orthophosphate + NADP+ <=> L-Glutamyl 5-phosphate + NADPH + H+ (R03313, EC 1.2.1.41). Catalysed by glutamate-5-semialdehyde dehydrogenase: SHALO_1580.
3) L-Glutamate 5-semialdehyde <=> (S)-1-Pyrroline-5-carboxylate. L-Glutamate 5-semialdehyde <=> (S)-1-Pyrroline-5-carboxylate + H2O (R03314). Non-enzymatic.
4) (S)-1-Pyrroline-5-carboxylate <=> L-Proline. L-Proline + NADP+ <=> (S)-1-Pyrroline-5-carboxylate + NADPH + H+ (R01251, EC 1.5.1.2). Catalysed by pyrroline-5-carboxylate reductase: SHALO_2168.

## Proline degradation, proline => glutamate (module M00970, complete in this genome)
1) L-Proline => (S)-1-Pyrroline-5-carboxylate. L-Proline + Quinone <=> (S)-1-Pyrroline-5-carboxylate + Hydroquinone (R01253, EC 1.5.5.2). Catalysed by RHH-type transcriptional regulator, proline utilization regulon repressor / proline dehydrogenase / delta 1-pyrroline-5-carboxylate dehydrogenase: SHALO_0464.
2) (S)-1-Pyrroline-5-carboxylate <=> L-Glutamate 5-semialdehyde. L-Glutamate 5-semialdehyde <=> (S)-1-Pyrroline-5-carboxylate + H2O (R03314). Non-enzymatic.
3) L-Glutamate 5-semialdehyde => L-Glutamate. L-Glutamate 5-semialdehyde + NADP+ + H2O <=> L-Glutamate + NADPH + H+ (R13148, EC 1.2.1.88). Catalysed by RHH-type transcriptional regulator, proline utilization regulon repressor / proline dehydrogenase / delta 1-pyrroline-5-carboxylate dehydrogenase: SHALO_0464.

## Further reactions
  L-Arginine => Agmatine. L-Arginine <=> Agmatine + CO2 (R00566, EC 4.1.1.19). Catalysed by arginine decarboxylase: SHALO_1614.
  N4-Acetylaminobutanal => 4-Acetamidobutanoate. N4-Acetylaminobutanal + NAD+ + H2O <=> 4-Acetamidobutanoate + NADH + H+ (R05050, EC 1.2.1.3). Catalysed by aldehyde dehydrogenase (NAD+): SHALO_0197.
  (S)-1-Pyrroline-5-carboxylate <=> L-Proline. L-Proline + NAD+ <=> (S)-1-Pyrroline-5-carboxylate + NADH + H+ (R01248, EC 1.5.1.2). Catalysed by pyrroline-5-carboxylate reductase: SHALO_2168.
  Agmatine => N-Carbamoylputrescine. Agmatine + H2O <=> N-Carbamoylputrescine + Ammonia (R01416, EC 3.5.3.12). Catalysed by agmatine deiminase: SHALO_1960.
  N-Carbamoylputrescine => Putrescine. N-Carbamoylputrescine + H2O <=> Putrescine + CO2 + Ammonia (R01152, EC 3.5.1.53). Catalysed by N-carbamoylputrescine amidase: SHALO_1964.
  4-Aminobutyraldehyde => 4-Aminobutanoate. 4-Aminobutyraldehyde + NADP+ + H2O <=> 4-Aminobutanoate + NADPH + H+ (R01986, EC 1.2.1.3). Catalysed by aldehyde dehydrogenase (NAD+): SHALO_0197.
  4-Aminobutyraldehyde => 4-Aminobutanoate. 4-Aminobutyraldehyde + NAD+ + H2O <=> 4-Aminobutanoate + NADH + H+ (R02549, EC 1.2.1.3). Catalysed by aldehyde dehydrogenase (NAD+): SHALO_0197.
  Agmatine => N1-[(S)-3-amino-3-carboxypropyl]agmatine. N1-[(S)-3-amino-3-carboxypropyl]agmatine + NADP+ + H2O <=> Agmatine + L-Aspartate 4-semialdehyde + NADPH + H+ (R13291, EC 1.5.1.55). Catalysed by carboxyaminopropylagmatine dehydrogenase: SHALO_2761.
  N1-[(S)-3-amino-3-carboxypropyl]agmatine => N1-(3-Aminopropyl)agmatine. N1-[(S)-3-amino-3-carboxypropyl]agmatine <=> N1-(3-Aminopropyl)agmatine + CO2 (R13284, EC 4.1.1.127). Catalysed by carboxyaminopropylagmatine decarboxylase: SHALO_2757.
  Creatinine => N-Methylhydantoin. Creatinine + H2O <=> N-Methylhydantoin + Ammonia (R02922, EC 3.5.4.21). Catalysed by cytosine/creatinine deaminase: SHALO_1874.
  L-Glutamate 5-semialdehyde => L-Glutamate. L-Glutamate 5-semialdehyde + NAD+ + H2O <=> L-Glutamate + NADH + H+ (R00245, EC 1.2.1.88). Catalysed by RHH-type transcriptional regulator, proline utilization regulon repressor / proline dehydrogenase / delta 1-pyrroline-5-carboxylate dehydrogenase: SHALO_0464.
  (S)-1-Pyrroline-5-carboxylate => L-Glutamate. (S)-1-Pyrroline-5-carboxylate + NAD+ + 2 H2O <=> L-Glutamate + NADH + H+ (R00707, EC 1.2.1.88). Catalysed by RHH-type transcriptional regulator, proline utilization regulon repressor / proline dehydrogenase / delta 1-pyrroline-5-carboxylate dehydrogenase: SHALO_0464.
  L-1-Pyrroline-3-hydroxy-5-carboxylate => Hydroxyproline. Hydroxyproline + NAD+ <=> L-1-Pyrroline-3-hydroxy-5-carboxylate + NADH + H+ (R03291, EC 1.5.1.2). Catalysed by pyrroline-5-carboxylate reductase: SHALO_2168.
  L-1-Pyrroline-3-hydroxy-5-carboxylate => Hydroxyproline. Hydroxyproline + NADP+ <=> L-1-Pyrroline-3-hydroxy-5-carboxylate + NADPH + H+ (R03293, EC 1.5.1.2). Catalysed by pyrroline-5-carboxylate reductase: SHALO_2168.
  L-4-Hydroxyglutamate semialdehyde => L-erythro-4-Hydroxyglutamate. L-erythro-4-Hydroxyglutamate + NADH + H+ <=> L-4-Hydroxyglutamate semialdehyde + NAD+ + H2O (R05051, EC 1.2.1.88). Catalysed by RHH-type transcriptional regulator, proline utilization regulon repressor / proline dehydrogenase / delta 1-pyrroline-5-carboxylate dehydrogenase: SHALO_0464.
  L-erythro-4-Hydroxyglutamate => (4R)-4-Hydroxy-2-oxoglutarate. L-erythro-4-Hydroxyglutamate + 2-Oxoglutarate <=> (4R)-4-Hydroxy-2-oxoglutarate + L-Glutamate (R05052, EC 2.6.1.1). Catalysed by aspartate aminotransferase: SHALO_1606.
  L-erythro-4-Hydroxyglutamate => (4R)-4-Hydroxy-2-oxoglutarate. D-Aspartate + (4R)-4-Hydroxy-2-oxoglutarate <=> Oxaloacetate + L-erythro-4-Hydroxyglutamate (R05053, EC 2.6.1.21). Catalysed by D-alanine transaminase: SHALO_1253.
  L-1-Pyrroline-3-hydroxy-5-carboxylate => L-erythro-4-Hydroxyglutamate. L-1-Pyrroline-3-hydroxy-5-carboxylate + NAD+ + 2 H2O <=> L-erythro-4-Hydroxyglutamate + NADH + H+ (R04444, EC 1.2.1.88). Catalysed by RHH-type transcriptional regulator, proline utilization regulon repressor / proline dehydrogenase / delta 1-pyrroline-5-carboxylate dehydrogenase: SHALO_0464.
  L-1-Pyrroline-3-hydroxy-5-carboxylate => L-erythro-4-Hydroxyglutamate. L-1-Pyrroline-3-hydroxy-5-carboxylate + NADP+ + 2 H2O <=> L-erythro-4-Hydroxyglutamate + NADPH + H+ (R04445, EC 1.2.1.88). Catalysed by RHH-type transcriptional regulator, proline utilization regulon repressor / proline dehydrogenase / delta 1-pyrroline-5-carboxylate dehydrogenase: SHALO_0464.

## Modules complete in this genome
  Proline biosynthesis, glutamate => proline (M00015)
  Proline degradation, proline => glutamate (M00970)
